EMBL GEMs Niabella aurantiaca DSM 17617: Fructose and mannose metabolism
Organism: Niabella aurantiaca DSM 17617
3 reactions and 4 genes.
The model file names no subsystems; reactions are grouped by the subsystem or pathway that their identifiers have in BiGG, VMH, KEGG or MetaCyc, so a group may be only a fragment of its pathway.

reaction | equation | compartment | EC | gene rule | PMID
FBA2: D Fructose 1 phosphate D glyceraldehyde 3 phosphate lyase | D-Fructose 1-phosphate <=> Dihydroxyacetone phosphate + D-Glyceraldehyde | cytosol | 4.1.2.13 | WP_018628675.1 | -
MAN1PT: Mannose 1 phosphate guanylyltransferase | GTP + H+ + D-Mannose 1-phosphate => GDP-D-mannose + Diphosphate | cytosol | 2.7.7.13 | WP_018628601.1 or WP_018630728.1 | -
RMNt: L-rhamnose transport via proton symport | H+ [extracellular space] + L-Rhamnose [extracellular space] => H+ [cytosol] + L-Rhamnose [cytosol] | several | - | WP_018628928.1 | -

Genes: WP_018628675.1, WP_018628601.1, WP_018630728.1, WP_018628928.1